Rhodotorula sp. strain JG-1b (RamanLab/Metabolic-Modelling-of-the-ISS-Microbiome): Purine and Pyrimidine Biosynthesis
Organism: Rhodotorula sp.
4 reactions and 2 genes.
The model file names no subsystems; reactions are grouped by the subsystem or pathway that their identifiers have in BiGG, VMH, KEGG or MetaCyc, so a group may be only a fragment of its pathway.

- dATP + GMP <=> dADP + GDP in the cytosol. guanylate kinase (GMP:dATP), encoded by RHOSPDRAFT_28480. MetaNetX MNXR100145.
- 3',5'-Cyclic CMP + H2O => CMP + H+ in the cytosol. 3',5'-cyclic-nucleotide phosphodiesterase, encoded by RHOSPDRAFT_35354. MetaNetX MNXR136082.
- 3',5'-Cyclic IMP + H2O => H+ + IMP in the cytosol. 3',5'-cyclic-nucleotide phosphodiesterase, encoded by RHOSPDRAFT_35354. MetaNetX MNXR136083.
- 3',5'-Cyclic dAMP + H2O => dAMP + H+ in the cytosol. 3',5'-cyclic-nucleotide phosphodiesterase, encoded by RHOSPDRAFT_35354. MetaNetX MNXR136084.